MapMan bin: Multi-process regulation > RAM (Regulation of Ace2 and Morphogenesis) signalling > scaffold component (FRY)
Species: Setaria viridis
Database: MapMan bin assignment (PLAZA 5.0)
Identifier: 27.12.5
Parent bin: Multi-process regulation > RAM (Regulation of Ace2 and Morphogenesis) signalling

Genes assigned to this bin (1):
- LOC117841689 (uncharacterized LOC117841689)
